A KEGG organism pathway
Organism: Croceicoccus naphthovorans (Prokaryotes > Bacteria > Alphaproteobacteria > Croceicoccus)
Genes are placed on KEGG's reference pathway by orthology. The organism may not use every step.
Only part of this genome's gene assignments is listed here.

## Reaction sequence 1
Step 1: L-Aspartate => 4-Phospho-L-aspartate. ATP + L-Aspartate <=> ADP + 4-Phospho-L-aspartate (R00480, EC 2.7.2.4). Catalysed by aspartate kinase: AB433_02155.
Step 2: 4-Phospho-L-aspartate => L-Aspartate 4-semialdehyde. L-Aspartate 4-semialdehyde + Orthophosphate + NADP+ <=> 4-Phospho-L-aspartate + NADPH + H+ (R02291, EC 1.2.1.11). Catalysed by aspartate-semialdehyde dehydrogenase: AB433_11920.
Step 3: L-Aspartate 4-semialdehyde <=> L-Homoserine. L-Homoserine + NAD+ <=> L-Aspartate 4-semialdehyde + NADH + H+ (R01773, EC 1.1.1.3). Catalysed by homoserine dehydrogenase: AB433_14190. Alternatively: L-Homoserine + NADP+ <=> L-Aspartate 4-semialdehyde + NADPH + H+ (R01775, EC 1.1.1.3). Catalysed by homoserine dehydrogenase: AB433_14190.
Step 4: L-Homoserine => O-Phospho-L-homoserine. ATP + L-Homoserine <=> ADP + O-Phospho-L-homoserine (R01771, EC 2.7.1.39). Catalysed by homoserine kinase type II: AB433_13755.
Step 5: O-Phospho-L-homoserine => L-Threonine. O-Phospho-L-homoserine + H2O <=> L-Threonine + Orthophosphate (R01466, EC 4.2.3.1). Catalysed by threonine synthase: AB433_12185.

## Reaction sequence 2
Step 1: 3-Phospho-D-glycerate <=> 3-Phosphonooxypyruvate. 3-Phospho-D-glycerate + NAD+ <=> 3-Phosphonooxypyruvate + NADH + H+ (R01513, EC 1.1.1.95). Catalysed by D-3-phosphoglycerate dehydrogenase / 2-oxoglutarate reductase: AB433_04145.
Step 2: 3-Phosphonooxypyruvate <=> O-Phospho-L-serine. O-Phospho-L-serine + 2-Oxoglutarate <=> 3-Phosphonooxypyruvate + L-Glutamate (R04173, EC 2.6.1.52). Catalysed by phosphoserine aminotransferase: AB433_04140.
Step 3: O-Phospho-L-serine => L-Serine. O-Phospho-L-serine + H2O <=> L-Serine + Orthophosphate (R00582, EC 3.1.3.3). Catalysed by phosphoserine phosphatase: AB433_06850.

## Reaction sequence 3
Step 1: Glycine + Lipoylprotein <=> [Protein]-S8-aminomethyldihydrolipoyllysine + CO2 (R03425, EC 1.4.4.2). Catalysed by glycine cleavage system P protein (glycine dehydrogenase) subunit 1: AB433_09595; glycine cleavage system P protein (glycine dehydrogenase) subunit 2: AB433_09590.
Step 2: [Protein]-S8-aminomethyldihydrolipoyllysine + Tetrahydrofolate <=> Dihydrolipoylprotein + 5,10-Methylenetetrahydrofolate + Ammonia (R04125, EC 2.1.2.10). Catalysed by glycine cleavage system T protein (aminomethyltransferase): AB433_09610.
Step 3: Dihydrolipoylprotein => Lipoylprotein. Dihydrolipoylprotein + NAD+ <=> Lipoylprotein + NADH + H+ (R03815, EC 1.8.1.4). Catalysed by dihydrolipoyl dehydrogenase: AB433_05905, AB433_08620.
Step 4: From the substrate of step 2: Glycine + Tetrahydrofolate => Ammonia + 5,10-Methylenetetrahydrofolate. Glycine + Tetrahydrofolate + NAD+ <=> 5,10-Methylenetetrahydrofolate + Ammonia + CO2 + NADH + H+ (R01221, EC 1.4.1.27). Catalysed by glycine cleavage system P protein (glycine dehydrogenase) subunit 1: AB433_09595; glycine cleavage system P protein (glycine dehydrogenase) subunit 2: AB433_09590; dihydrolipoyl dehydrogenase: AB433_05905, AB433_08620; glycine cleavage system T protein (aminomethyltransferase): AB433_09610; glycine cleavage system H protein: AB433_09605.

## Further reactions
Glycine <=> L-Serine. 5,10-Methylenetetrahydrofolate + Glycine + H2O <=> Tetrahydrofolate + L-Serine (R00945, EC 2.1.2.1). Catalysed by glycine hydroxymethyltransferase: glyA (AB433_06945).
L-Serine => Pyruvate. L-Serine <=> Pyruvate + Ammonia (R00220, EC 4.3.1.19). Catalysed by threonine dehydratase: AB433_13695.
Betaine aldehyde => Betaine. Betaine aldehyde + NAD+ + H2O <=> Betaine + NADH + 2 H+ (R02565, EC 1.2.1.8). Catalysed by betaine-aldehyde dehydrogenase: AB433_00740, AB433_10205.
Betaine aldehyde => Betaine. Betaine aldehyde + NADP+ + H2O <=> Betaine + NADPH + 2 H+ (R02566, EC 1.2.1.8). Catalysed by betaine-aldehyde dehydrogenase: AB433_00740, AB433_10205.
L-Threonine <=> Glycine. L-Threonine <=> Glycine + Acetaldehyde (R00751, EC 4.1.2.48). Catalysed by threonine aldolase: AB433_02215.
Glycine => 5-Aminolevulinate. Succinyl-CoA + Glycine <=> 5-Aminolevulinate + CoA + CO2 (R00830, EC 2.3.1.37). Catalysed by 5-aminolevulinate synthase: AB433_11405.
Glycine <=> L-Allothreonine. L-Allothreonine <=> Glycine + Acetaldehyde (R06171, EC 4.1.2.48). Catalysed by threonine aldolase: AB433_02215.
L-Threonine => 2-Oxobutanoate. L-Threonine <=> 2-Oxobutanoate + Ammonia (R00996, EC 4.3.1.19). Catalysed by threonine dehydratase: AB433_13695.
L-Serine => Phosphatidylserine. CDP-diacylglycerol + L-Serine <=> CMP + Phosphatidylserine (R01800, EC 2.7.8.8). Catalysed by CDP-diacylglycerol---serine O-phosphatidyltransferase: AB433_12555.
L-Serine => L-Tryptophan. L-Serine + Indoleglycerol phosphate <=> L-Tryptophan + D-Glyceraldehyde 3-phosphate + H2O (R02722, EC 4.2.1.20). Catalysed by tryptophan synthase alpha chain: trpA (AB433_06215); tryptophan synthase beta chain: AB433_06220.
2-Phospho-D-glycerate <=> 3-Phospho-D-glycerate (R01518, EC 5.4.2.11). Catalysed by 2,3-bisphosphoglycerate-dependent phosphoglycerate mutase: gpmA (AB433_01460).

The pathway described above: Glycine, serine and threonine metabolism - Croceicoccus naphthovorans
KEGG pathway cna00260
Class: Metabolism > Amino acid metabolism

Serine is derived from 3-phospho-D-glycerate, an intermediate of glycolysis, and glycine is derived from serine. Threonine is an essential amino acid, which animals cannot synthesize. In bacteria and plants, threonine is derived from aspartate.

## Modules complete in this genome
Serine biosynthesis, glycerate-3P => serine (M00020)
Threonine biosynthesis, aspartate => homoserine => threonine (M00018)
Glycine cleavage system (M00621)
